L-homocysteine biosynthesis in Paraburkholderia bryophila

Class: Amino-acid biosynthesis. Proteins placed by automatic annotation (unreviewed entries).

Sub-pathway: L-homocysteine from S-adenosyl-L-homocysteine
Step 1 of 1: adenosylhomocysteinase (EC 3.13.2.1). Genes: ahcY (GGD40_002718, A0A7Z0B6N0)
  S-adenosyl-L-homocysteine + H2O = L-homocysteine + adenosine [RHEA:21708]
